# Cationic antimicrobial peptide (CAMP) resistance - Bradyrhizobium genosp. P
KEGG pathway bgep01503
Organism: Bradyrhizobium genosp. P (Prokaryotes > Bacteria > Alphaproteobacteria > Bradyrhizobium)
Genes are placed on KEGG's reference pathway by orthology. The organism may not use every step.
Class: Human Diseases > Drug resistance: antimicrobial

Cationic antimicrobial peptides (CAMPs) play an important role in host defense against microbial infection and are key components of the innate immune response. These are found among all classes of life ranging from prokaryotes to humans. In addition to the natural peptides, thousands of synthetic variants have been produced. CAMPs weaken the integrity of the bacterial inner and outer membranes and subsequently kill bacterial cells. On the other hand, bacteria have developed a number of mechanisms against CAMPs. These resistance mechanisms include decreased affinity to CAMPs by substitution of anionic cell surface constituents with cationic molecules; biosynthesis and crosslinking of cell envelope components; external trapping mechanisms that bind or neutralize the CAMPs by direct secretion of proteins, or the release of CAMPs binding molecules from the host cell surface; membrane efflux pumps; and production of peptidases.

Interactions and regulation (reference wiring, genes placed by orthology):
* ACP2YO_14625 [acrA] group (ACP2YO_14625 [acrA], ACP2YO_28940 [acrA], ACP2YO_31820 [acrA], ACP2YO_35550 [acrA], ACP2YO_42840 [acrA], ACP2YO_43615 [acrA], ACP2YO_47600 [acrA]) binds ACP2YO_02815 [acrB] group (ACP2YO_02815 [acrB], ACP2YO_18145 [acrB], ACP2YO_28945 [acrB], ACP2YO_31825 [acrB], ACP2YO_35555 [acrB], ACP2YO_42845 [acrB], ACP2YO_43610 [acrB], ACP2YO_46470 [acrB], ACP2YO_47595 [acrB]).
* The complex of ACP2YO_14625 [acrA] group + ACP2YO_02815 [acrB] group binds ACP2YO_24780 [tolC]/ACP2YO_31345 [tolC].
* lpxA activates KDO2-lipid A.

Genes:
* ACP2YO_25875: N-acetylmuramoyl-L-alanine amidase [K01448; EC 3.5.1.28]
* ACP2YO_30625: Do family serine endopeptidase [K04771; EC 3.4.21.107]
* ACP2YO_37695: Do family serine endopeptidase [K04771; EC 3.4.21.107]
* ACP2YO_46980: Do family serine endopeptidase [K04771; EC 3.4.21.107]
* ACP2YO_14625: efflux RND transporter periplasmic adaptor subunit [K03585]
* ACP2YO_28940: efflux RND transporter periplasmic adaptor subunit [K03585]
* ACP2YO_31820: efflux RND transporter periplasmic adaptor subunit [K03585]
* ACP2YO_35550: efflux RND transporter periplasmic adaptor subunit [K03585]
* ACP2YO_42840: efflux RND transporter periplasmic adaptor subunit [K03585]
* ACP2YO_43615: efflux RND transporter periplasmic adaptor subunit [K03585]
* ACP2YO_47600: efflux RND transporter periplasmic adaptor subunit [K03585]
* ACP2YO_02815: efflux RND transporter permease subunit [K18138]
* ACP2YO_18145: efflux RND transporter permease subunit [K18138]
* ACP2YO_28945: efflux RND transporter permease subunit [K18138]
* ACP2YO_31825: efflux RND transporter permease subunit [K18138]
* ACP2YO_35555: efflux RND transporter permease subunit [K18138]
* ACP2YO_42845: efflux RND transporter permease subunit [K18138]
* ACP2YO_43610: multidrug efflux RND transporter permease subunit [K18138]
* ACP2YO_46470: efflux RND transporter permease subunit [K18138]
* ACP2YO_47595: efflux RND transporter permease subunit [K18138]
* ACP2YO_24780: TolC family outer membrane protein [K12340]
* ACP2YO_31345: TolC family outer membrane protein [K12340]
* lpxA (ACP2YO_23140): (GenBank) acyl-ACP--UDP-N-acetylglucosamine O-acyltransferase [K00677; EC 2.3.1.129]
